Organism: Magnetospirillum moscoviense. Proteins placed by automatic annotation (unreviewed entries).

Other members. Genes: A6A05_02170 (A0A178MMP2)

Pathway: nitrate reduction (assimilation) (nitrogen metabolism) in Magnetospirillum moscoviense.
